A KEGG organism pathway
Organism: Methanohalophilus halophilus (Prokaryotes > Archaea > Methanobacteriota > Methanohalophilus)
Projected from a reference pathway through KEGG orthologs, so not all of it need apply to this organism.

[Reaction sequence 1 (genes listed for only part of it)]
(1) GTP => 2,5-Diamino-6-(5-phospho-D-ribosylamino)pyrimidin-4(3H)-one. Reaction R00425. No gene is listed for this step.
(2) 2,5-Diamino-6-(5-phospho-D-ribosylamino)pyrimidin-4(3H)-one => 2,5-Diamino-6-(5-phospho-D-ribitylamino)pyrimidin-4(3H)-one. 2,5-Diamino-6-(5-phospho-D-ribosylamino)pyrimidin-4(3H)-one + NADH + H+ <=> 2,5-Diamino-6-(5-phospho-D-ribitylamino)pyrimidin-4(3H)-one + NAD+ (R09375, EC 1.1.1.302). Catalysed by 2,5-diamino-6-(ribosylamino)-4(3H)-pyrimidinone 5'-phosphate reductase: BHR79_06285. Alternatively: 2,5-Diamino-6-(5-phospho-D-ribosylamino)pyrimidin-4(3H)-one + NADPH + H+ <=> 2,5-Diamino-6-(5-phospho-D-ribitylamino)pyrimidin-4(3H)-one + NADP+ (R09376, EC 1.1.1.302). Catalysed by 2,5-diamino-6-(ribosylamino)-4(3H)-pyrimidinone 5'-phosphate reductase: BHR79_06285.
(3) 2,5-Diamino-6-(5-phospho-D-ribitylamino)pyrimidin-4(3H)-one => 5-Amino-6-(5'-phospho-D-ribitylamino)uracil. Reaction R09377. No gene is listed for this step.
(4) 5-Amino-6-(5'-phospho-D-ribitylamino)uracil => 5-Amino-6-(1-D-ribitylamino)uracil. Reaction R07280. No gene is listed for this step.
(5) New starting compound: D-Ribulose 5-phosphate => L-3,4-Dihydroxybutan-2-one 4-phosphate. D-Ribulose 5-phosphate <=> L-3,4-Dihydroxybutan-2-one 4-phosphate + Formate (R07281, EC 4.1.99.12). Catalysed by 3,4-dihydroxy 2-butanone 4-phosphate synthase: BHR79_03520.
(6) 5-Amino-6-(1-D-ribitylamino)uracil + L-3,4-Dihydroxybutan-2-one 4-phosphate => 6,7-Dimethyl-8-(D-ribityl)lumazine. 5-Amino-6-(1-D-ribitylamino)uracil + L-3,4-Dihydroxybutan-2-one 4-phosphate <=> 6,7-Dimethyl-8-(D-ribityl)lumazine + 2 H2O + Orthophosphate (R04457, EC 2.5.1.78). Catalysed by 6,7-dimethyl-8-ribityllumazine synthase: BHR79_07925.
(7) 6,7-Dimethyl-8-(D-ribityl)lumazine => Riboflavin. 2 6,7-Dimethyl-8-(D-ribityl)lumazine <=> Riboflavin + 5-Amino-6-(1-D-ribitylamino)uracil (R00066, EC 2.5.1.9). Catalysed by riboflavin synthase: BHR79_07920.
(8) Riboflavin => FMN. Reaction R00549. No gene is listed for this step.
(9) FMN => FAD. ATP + FMN <=> Diphosphate + FAD (R00161, EC 2.7.7.2). Catalysed by FAD synthetase: BHR79_07935.

[Further reactions]
* Riboflavin => FMN. CTP + Riboflavin <=> CDP + FMN (R08574, EC 2.7.1.161). Catalysed by riboflavin kinase, archaea type: BHR79_03515.
* Dimethylallyl phosphate + Reduced FMN => Prenylated FMNH2. Dimethylallyl phosphate + Reduced FMN <=> Prenylated FMNH2 + Orthophosphate (R11225, EC 2.5.1.129). Catalysed by flavin prenyltransferase: BHR79_05085.
* Prenol => Dimethylallyl phosphate. Prenol + ATP <=> Dimethylallyl phosphate + ADP (R12897, EC 2.7.1.-). Catalysed by hydroxyethylthiazole kinase: BHR79_08880.

The pathway described above: Riboflavin metabolism - Methanohalophilus halophilus
KEGG pathway mhaz00740
Class: Metabolism > Metabolism of cofactors and vitamins
